MapMan bin: Coenzyme metabolism > phylloquinone biosynthesis > 2-succinylbenzoate:CoA ligase (MenE)
Species: Oropetium thomaeum
Database: MapMan bin assignment (PLAZA 5.0)
Identifier: 7.14.4
Parent bin: Coenzyme metabolism > phylloquinone biosynthesis

Genes assigned to this bin (2):
- Ot_Chr5_gn36232
- Ot_Chr5_g27089
